One subsystem of EMBL GEMs Desulfobacterium autotrophicum HRM2, a genome-scale metabolic model of Desulfobacterium autotrophicum HRM2: 7 reactions and 5 genes.
The model file names no subsystems; reactions are grouped by the subsystem or pathway that their identifiers have in BiGG, VMH, KEGG or MetaCyc, so a group may be only a fragment of its pathway.

1. 6-phosphogluconate dehydratase, EC 4.2.1.12
   6-Phospho-D-gluconate → 2-Dehydro-3-deoxy-D-gluconate 6-phosphate + H2O  (cytosol)
   Genes: WP_015905238.1

2. 2-dehydro-3-deoxy-phosphogluconate aldolase, EC 4.1.2.55
   2-Dehydro-3-deoxy-D-gluconate 6-phosphate → Glyceraldehyde 3-phosphate + Pyruvate  (cytosol)

3. Transaldolase, EC 2.2.1.2
   Glyceraldehyde 3-phosphate + Sedoheptulose 7-phosphate ⇌ D-Erythrose 4-phosphate + D-Fructose 6-phosphate  (cytosol)
   Genes: WP_015904604.1

4. Transketolase, EC 2.2.1.1
   D-Erythrose 4-phosphate + D-Xylulose 5-phosphate ⇌ D-Fructose 6-phosphate + Glyceraldehyde 3-phosphate  (cytosol)
   Genes: WP_015906570.1

5. Transketolase, EC 2.2.1.1
   Alpha-D-Ribose 5-phosphate + D-Xylulose 5-phosphate ⇌ Glyceraldehyde 3-phosphate + Sedoheptulose 7-phosphate  (cytosol)
   Genes: WP_015906570.1

6. Ribose-5-phosphate isomerase, EC 5.3.1.6
   Alpha-D-Ribose 5-phosphate ⇌ D-Ribulose 5-phosphate  (cytosol)
   Genes: WP_015904976.1

7. Ribulose 5-phosphate 3-epimerase, EC 5.1.3.1
   D-Ribulose 5-phosphate ⇌ D-Xylulose 5-phosphate  (cytosol)
   Genes: WP_015904557.1

Subsystem: Pentose phosphate pathway